Organism: Sediminicoccus rosea KRV36, genome GCF_023243115.1 (Alphaproteobacteria); 3 of 6 orthologous groups of one pathway present.

- PpsA, Phosphoenolpyruvate synthase/pyruvate phosphate dikinase (COG0574; EC 2.7.9.1;EC 2.7.9.2): LHU95_RS04105 (WP_248710110.1, 891 aa)
  pyruvate + phosphate + ATP = phosphoenolpyruvate + AMP + diphosphate + H(+); pyruvate + ATP + H2O = phosphoenolpyruvate + AMP + phosphate + 2 H(+)
- PckA, Phosphoenolpyruvate carboxykinase, ATP-dependent (COG1866; EC 4.1.1.49): LHU95_RS22405 (WP_248709170.1, 529 aa)
  oxaloacetate + ATP = phosphoenolpyruvate + ADP + CO2
- SuhB, Archaeal fructose-1,6-bisphosphatase (COG0483; EC 3.1.3.11): LHU95_RS03050 (WP_248711490.1, 257 aa), LHU95_RS06465 (WP_248710552.1, 287 aa), LHU95_RS14355 (WP_248707641.1, 276 aa)
  beta-D-fructose 1,6-bisphosphate + H2O = beta-D-fructose 6-phosphate + phosphate
Not found in this genome: PckG (COG1274), Fbp (COG0158), FbpC (COG3855)

Pathway or system: Gluconeogenesis.
